One subsystem of EMBL GEMs Vibrio xiamenensis CGMCC 1 10228, a genome-scale metabolic model of Vibrio xiamenensis CGMCC 1 10228: 3 reactions and 3 genes.
The model file names no subsystems; reactions are grouped by the subsystem or pathway that their identifiers have in BiGG, VMH, KEGG or MetaCyc, so a group may be only a fragment of its pathway.

1. Glycerol-3-phosphate dehydrogenase (FAD), EC 1.1.99.5
   FAD + Glycerol 3-phosphate → Dihydroxyacetone phosphate + FADH2  (cytosol)
   Genes: WP_093271140.1

2. Gamma-hydroxybutyrate dehydrogenase (NADPH), EC 1.1.1.-, 1.1.1.
   H+ + NADPH + Succinic semialdehyde ⇌ Gamma-hydroxybutyrate + NADP+  (cytosol)
   Genes: WP_093276180.1

3. Inositol 2-dehydrogenase, EC 1.1.1.18
   Myo-Inositol + NAD+ → H+ + NADH + 2-Inosose  (cytosol)
   Genes: WP_093278000.1

Genes: WP_093271140.1, WP_093276180.1, WP_093278000.1

Subsystem: Central Metabolism